Pathway: Lipoic acid metabolism - Neochlamydia sp. S13
KEGG pathway ney00785
Organism: Neochlamydia sp. S13 (Prokaryotes > Bacteria > Chlamydiota > Neochlamydia)
Derived from the reference map by orthology, which does not show that the pathway is active here.
Class: Metabolism > Metabolism of cofactors and vitamins

Pyruvate oxidation, pyruvate => acetyl-CoA (module M00307, complete in this genome)
Step 1: Pyruvate + Thiamin diphosphate => 2-(alpha-Hydroxyethyl)thiamine diphosphate. Pyruvate + Thiamin diphosphate <=> 2-(alpha-Hydroxyethyl)thiamine diphosphate + CO2 (R00014, EC 1.2.4.1). Catalysed by pyruvate dehydrogenase E1 component subunit alpha: NCS13_1_0167; pyruvate dehydrogenase E1 component subunit beta: NCS13_1_0168.
Step 2: 2-(alpha-Hydroxyethyl)thiamine diphosphate + Enzyme N6-(lipoyl)lysine <=> [Dihydrolipoyllysine-residue acetyltransferase] S-acetyldihydrolipoyllysine + Thiamin diphosphate (R03270, EC 1.2.4.1). Catalysed by pyruvate dehydrogenase E1 component subunit alpha: NCS13_1_0167; pyruvate dehydrogenase E1 component subunit beta: NCS13_1_0168.
Step 3: [Dihydrolipoyllysine-residue acetyltransferase] S-acetyldihydrolipoyllysine => Acetyl-CoA + Enzyme N6-(dihydrolipoyl)lysine. Acetyl-CoA + Enzyme N6-(dihydrolipoyl)lysine <=> CoA + [Dihydrolipoyllysine-residue acetyltransferase] S-acetyldihydrolipoyllysine (R02569, EC 2.3.1.12). Catalysed by pyruvate dehydrogenase E2 component (dihydrolipoyllysine-residue acetyltransferase): NCS13_1_0169.
- Alternative to steps 1-3: Pyruvate => Acetyl-CoA. Pyruvate + CoA + NAD+ <=> Acetyl-CoA + CO2 + NADH + H+ (R00209, EC 1.2.1.104). Catalysed by pyruvate dehydrogenase E1 component subunit alpha: NCS13_1_0167; pyruvate dehydrogenase E1 component subunit beta: NCS13_1_0168; dihydrolipoyl dehydrogenase: NCS13_1_0933; pyruvate dehydrogenase E2 component (dihydrolipoyllysine-residue acetyltransferase): NCS13_1_0169.
Step 4: Enzyme N6-(dihydrolipoyl)lysine <=> Enzyme N6-(lipoyl)lysine. Enzyme N6-(dihydrolipoyl)lysine + NAD+ <=> Enzyme N6-(lipoyl)lysine + NADH + H+ (R07618, EC 1.8.1.4). Catalysed by dihydrolipoyl dehydrogenase: NCS13_1_0933.

Lipoic acid biosynthesis, plants and bacteria, octanoyl-ACP => dihydrolipoyl-E2/H (module M00881, partly present)
Step 1: Octanoyl-[acp] => [Lipoyl-carrier protein E2]-N6-octanoyl-L-lysine. Reaction R12427. No gene is listed for this step.
Step 2: [Lipoyl-carrier protein E2]-N6-octanoyl-L-lysine => Enzyme N6-(dihydrolipoyl)lysine. [Lipoyl-carrier protein E2]-N6-octanoyl-L-lysine + [Fe-S] cluster scaffold protein carrying a [4Fe-4S]2+ cluster + 2 S-Adenosyl-L-methionine + 2 Reduced [2Fe-2S] ferredoxin + 8 H+ <=> Enzyme N6-(dihydrolipoyl)lysine + [Fe-S] cluster scaffold protein + 2 Hydrogen sulfide + 4 Fe2+ + 2 L-Methionine + 2 5'-Deoxyadenosine + 2 Oxidized [2Fe-2S] ferredoxin (R12423, EC 2.8.1.8). Catalysed by lipoyl synthase: NCS13_1_1749.
Step 3: From the substrate of step 1: Octanoyl-[acp] => [Glycine cleavage system H]-N6-octanoyl-L-lysine. Reaction R12428. No gene is listed for this step.
Step 4: [Glycine cleavage system H]-N6-octanoyl-L-lysine => Dihydrolipoylprotein. [Glycine cleavage system H]-N6-octanoyl-L-lysine + [Fe-S] cluster scaffold protein carrying a [4Fe-4S]2+ cluster + 2 S-Adenosyl-L-methionine + 2 Reduced [2Fe-2S] ferredoxin + 8 H+ <=> Dihydrolipoylprotein + [Fe-S] cluster scaffold protein + 2 Hydrogen sulfide + 4 Fe2+ + 2 L-Methionine + 2 5'-Deoxyadenosine + 2 Oxidized [2Fe-2S] ferredoxin (R12424, EC 2.8.1.8). Catalysed by lipoyl synthase: NCS13_1_1749.

Further reactions
- Dihydrolipoylprotein <=> Lipoylprotein. Dihydrolipoylprotein + NAD+ <=> Lipoylprotein + NADH + H+ (R03815, EC 1.8.1.4). Catalysed by dihydrolipoyl dehydrogenase: NCS13_1_0933.
- [Dihydrolipoyllysine-residue succinyltransferase] S-glutaryldihydrolipoyllysine => Enzyme N6-(dihydrolipoyl)lysine + Glutaryl-CoA. Glutaryl-CoA + Enzyme N6-(dihydrolipoyl)lysine <=> CoA + [Dihydrolipoyllysine-residue succinyltransferase] S-glutaryldihydrolipoyllysine (R02571, EC 2.3.1.61). Catalysed by 2-oxoglutarate dehydrogenase E2 component (dihydrolipoamide succinyltransferase): NCS13_1_0934.
- [Dihydrolipoyllysine-residue succinyltransferase] S-succinyldihydrolipoyllysine => Succinyl-CoA + Enzyme N6-(dihydrolipoyl)lysine. Succinyl-CoA + Enzyme N6-(dihydrolipoyl)lysine <=> CoA + [Dihydrolipoyllysine-residue succinyltransferase] S-succinyldihydrolipoyllysine (R02570, EC 2.3.1.61). Catalysed by 2-oxoglutarate dehydrogenase E2 component (dihydrolipoamide succinyltransferase): NCS13_1_0934.
- (R)-Lipoate => Lipoyl-AMP. ATP + (R)-Lipoate <=> Diphosphate + Lipoyl-AMP (R07770, EC 6.3.1.20). Catalysed by lipoate---protein ligase: NCS13_1_1478.
- Octanoic acid => [Lipoyl-carrier protein E2]-N6-octanoyl-L-lysine. ATP + Octanoic acid + Lipoyl-carrier protein E2 <=> [Lipoyl-carrier protein E2]-N6-octanoyl-L-lysine + AMP + Diphosphate (R12429, EC 6.3.1.20). Catalysed by lipoate---protein ligase: NCS13_1_1478.
- (R)-Lipoate => Lipoylprotein. ATP + (R)-Lipoate + Glycine cleavage system H <=> Lipoylprotein + AMP + Diphosphate (R12433, EC 6.3.1.20). Catalysed by lipoate---protein ligase: NCS13_1_1478.
- Dihydrolipoate => Dihydrolipoyl-AMP. ATP + Dihydrolipoate <=> Dihydrolipoyl-AMP + Diphosphate (R12434). Catalysed by lipoate---protein ligase: NCS13_1_1478.
- (R)-Lipoate => Enzyme N6-(lipoyl)lysine. ATP + (R)-Lipoate + Lipoyl-carrier protein E2 <=> Enzyme N6-(lipoyl)lysine + AMP + Diphosphate (R12449, EC 6.3.1.20). Catalysed by lipoate---protein ligase: NCS13_1_1478.

Other genes on the map
- NCS13_1_1475: Glycine cleavage system H protein [K02437]

Modules complete in this genome
- Pyruvate oxidation, pyruvate => acetyl-CoA (M00307)
